EMBL GEMs Mycobacterium xenopi DSM 43995: Folate Metabolism
Organism: Mycobacterium xenopi DSM 43995
12 reactions and 12 genes.
The model file names no subsystems; reactions are grouped by the subsystem or pathway that their identifiers have in BiGG, VMH, KEGG or MetaCyc, so a group may be only a fragment of its pathway.

- Nicotinamide adenine dinucleotide phosphate - reduced + Folate -> 7,8-Dihydrofolate + Nicotinamide adenine dinucleotide phosphate in the cytosol. Folate reductase (EC 1.5.1.3), encoded by WP_003919371.1.
- Glycolaldehyde + H2O + Nicotinamide adenine dinucleotide -> Glycolate + 2 H+ + Nicotinamide adenine dinucleotide - reduced in the cytosol. Glycolaldehyde dehydrogenase (EC 1.2.1.21), encoded by WP_085194162.1 or WP_085195886.1 or WP_085196072.1.
- Glycine + Nicotinamide adenine dinucleotide + 5,6,7,8-Tetrahydrofolate -> CO2 + 5,10-Methylenetetrahydrofolate + Nicotinamide adenine dinucleotide - reduced + Ammonium in the cytosol. Glycine Cleavage System (EC 2.1.2.10), encoded by WP_085196285.1.
- 5,10-Methylenetetrahydrofolate + Nicotinamide adenine dinucleotide phosphate <-> 5,10-Methenyltetrahydrofolate + Nicotinamide adenine dinucleotide phosphate - reduced in the cytosol. Methylenetetrahydrofolate dehydrogenase (NADP) (EC 1.5.1.5), encoded by WP_085197237.1.
- H2O + 5,10-Methenyltetrahydrofolate <-> 10-Formyltetrahydrofolate + H+ in the cytosol. Methenyltetrahydrofolate cyclohydrolase (EC 3.5.4.9), encoded by WP_085197237.1.
- H2O + 5,10-Methenyltetrahydrofolate -> 5-Formyltetrahydrofolate + H+ in the cytosol. Tetrahydrofolate aminomethyltransferase (EC 2.1.2.10), encoded by WP_085194120.1.
- 5-Formyltetrahydrofolate + H+ -> H2O + 5,10-Methenyltetrahydrofolate in the cytosol. Aminomethyltransferase (EC 2.1.2.10), encoded by WP_085195829.1.
- 5-Formyltetrahydrofolate + ATP -> ADP + 5,10-Methenyltetrahydrofolate + Phosphate in the cytosol. 5 formethyltetrahydrofolate cyclo ligase (EC 6.3.3.2), encoded by WP_085193673.1.
- 5,10-Methylenetetrahydrofolate + Nicotinamide adenine dinucleotide -> 5,10-Methenyltetrahydrofolate + Nicotinamide adenine dinucleotide - reduced in the cytosol. Methylenetetrahydrofolate dehydrogenase  NAD (EC 1.5.1.15), encoded by WP_085197237.1.
- 2 H+ + 5,10-Methylenetetrahydrofolate + Nicotinamide adenine dinucleotide - reduced -> 5-Methyltetrahydrofolate + Nicotinamide adenine dinucleotide in the cytosol. 5,10-methylenetetrahydrofolate reductase (NADH) (EC 1.5.1.20), no gene assigned.
- ATP + 2 Amino 4 hydroxy 6 hydroxymethyl 7 8 dihydropteridine -> AMP + H+ + 2 Amino 4 hydroxy 6 hydroxymethyl 7 8 dihydropteridine diphosphate in the cytosol. 2-amino-4-hydroxy-6-hydroxymethyldihydropteridine diphosphokinase, encoded by WP_003921684.1.
- 4-Aminobenzoate + 2 Amino 4 hydroxy 6 hydroxymethyl 7 8 dihydropteridine diphosphate -> Dihydropteroate + Diphosphate in the cytosol. Dihydropteroate synthase (EC 2.5.1.15), encoded by WP_085196487.1 or WP_085197638.1.